Histidine metabolism in Marivita cryptomonadis CL SK44
Subsystem of EMBL GEMs Marivita cryptomonadis CL SK44, a genome-scale metabolic model of Marivita cryptomonadis CL SK44. It holds 12 reactions and 14 genes.
The model file names no subsystems; reactions are grouped by the subsystem or pathway that their identifiers have in BiGG, VMH, KEGG or MetaCyc, so a group may be only a fragment of its pathway.

reaction | equation | compartment | EC | gene rule | PMID
ALLTAHr: Allantoate amidinohydrolase  reversible | Allantoate + H2O <=> (-)-Ureidoglycolate + Urea | cytosol | 3.5.3.4 | MCRY_RS05170 | -
NFORGLUAH: N-Formyl-L-glutamate amidohydrolase | H2O + N-Formyl-L-glutamate => Formate + L-Glutamate + 2 H+ | cytosol | 3.5.1.68 | MCRY_RS05085 | -
HSTPT: Histidinol-phosphate transaminase | L-Glutamate + 3-(Imidazol-4-yl)-2-oxopropyl phosphate => 2-Oxoglutarate + L-Histidinol phosphate | cytosol | 2.6.1.9 | hisC or MCRY_RS14825 | -
HISTP: Histidinol-phosphatase | H2O + L-Histidinol phosphate => L-Histidinol + Phosphate | cytosol | 3.1.3.15 | MCRY_RS01995 | -
HISTD: Histidinol dehydrogenase | H2O + L-Histidinol + 2 NAD+ => 3 H+ + L-Histidine + 2 NADH | cytosol | 1.1.1.23 | hisD or hisD or hisD | -
PRPPS: Phosphoribosylpyrophosphate synthetase | ATP + Alpha-D-Ribose 5-phosphate <=> AMP + H+ + 5-Phospho-alpha-D-ribose 1-diphosphate | cytosol | 2.7.6.1 | MCRY_RS02185 | -
ATPPRT: ATP phosphoribosyltransferase | ATP + 5-Phospho-alpha-D-ribose 1-diphosphate => Diphosphate + 1-(5-Phosphoribosyl)-ATP | cytosol | 2.4.2.17 | hisG | -
PRATPP: Phosphoribosyl-ATP pyrophosphatase | H2O + 1-(5-Phosphoribosyl)-ATP => H+ + Diphosphate + 1-(5-Phosphoribosyl)-AMP | cytosol | 3.6.1.31 | MCRY_RS09215 or hisI | -
PRAMPC: Phosphoribosyl-AMP cyclohydrolase | H2O + 1-(5-Phosphoribosyl)-AMP => 1-(5-Phosphoribosyl)-5-[(5-phosphoribosylamino)methylideneamino]imidazole-4-carboxamide | cytosol | 3.5.4.19 | MCRY_RS09215 or hisI | -
PRMICI: 1-(5-phosphoribosyl)-5-[(5-phosphoribosylamino)methylideneamino)imidazole-4-carboxamide isomerase | 1-(5-Phosphoribosyl)-5-[(5-phosphoribosylamino)methylideneamino]imidazole-4-carboxamide <=> 5-[(5-phospho-1-deoxyribulos-1-ylamino)methylideneamino]-1-(5-phosphoribosyl)imidazole-4-carboxamide | cytosol | 5.3.1.16 | hisA | -
IG3PS: Imidazole-glycerol-3-phosphate synthase | L-Glutamine + 5-[(5-phospho-1-deoxyribulos-1-ylamino)methylideneamino]-1-(5-phosphoribosyl)imidazole-4-carboxamide => 5-Amino-1-(5-Phospho-D-ribosyl)imidazole-4-carboxamide + D-erythro-1-(Imidazol-4-yl)glycerol 3-phosphate + L-Glutamate + H+ | cytosol | 4.1.3.- | hisF or (hisF and hisH) | -
IGPDH: Imidazoleglycerol-phosphate dehydratase | D-erythro-1-(Imidazol-4-yl)glycerol 3-phosphate => H2O + 3-(Imidazol-4-yl)-2-oxopropyl phosphate | cytosol | 4.2.1.19 | hisB | -

Genes: MCRY_RS05170, hisG, hisD, MCRY_RS01995, hisC, MCRY_RS14825, hisF, hisH, hisB, MCRY_RS05085, MCRY_RS09215, hisI, hisA, MCRY_RS02185